Pathway: Lysine biosynthesis - Vibrio diabolicus
KEGG pathway vdb00300
Organism: Vibrio diabolicus (Prokaryotes > Bacteria > other Gammaproteobacteria > Vibrio)
The steps and any description are KEGG's general ones. This genome's genes are matched to them by orthology.
Class: Metabolism > Amino acid metabolism

Lysine biosynthesis, succinyl-DAP pathway, aspartate => lysine (module M00016, complete in this genome)
(1) L-Aspartate => 4-Phospho-L-aspartate. ATP + L-Aspartate <=> ADP + 4-Phospho-L-aspartate (R00480, EC 2.7.2.4). Catalysed by aspartate kinase: AL552_15210, AL552_21430, AL552_22385; bifunctional aspartokinase / homoserine dehydrogenase 1: AL552_10785; bifunctional aspartokinase / homoserine dehydrogenase 2: metL (AL552_22670).
(2) 4-Phospho-L-aspartate => L-Aspartate 4-semialdehyde. L-Aspartate 4-semialdehyde + Orthophosphate + NADP+ <=> 4-Phospho-L-aspartate + NADPH + H+ (R02291, EC 1.2.1.11). Catalysed by aspartate-semialdehyde dehydrogenase: asd (AL552_19260), AL552_19540.
(3) L-Aspartate 4-semialdehyde => (2S,4S)-4-Hydroxy-2,3,4,5-tetrahydrodipicolinate. L-Aspartate 4-semialdehyde + Pyruvate <=> (2S,4S)-4-Hydroxy-2,3,4,5-tetrahydrodipicolinate + H2O (R10147, EC 4.3.3.7). Catalysed by 4-hydroxy-tetrahydrodipicolinate synthase: AL552_19940.
(4) (2S,4S)-4-Hydroxy-2,3,4,5-tetrahydrodipicolinate => 2,3,4,5-Tetrahydrodipicolinate. 2,3,4,5-Tetrahydrodipicolinate + NAD+ + H2O <=> (2S,4S)-4-Hydroxy-2,3,4,5-tetrahydrodipicolinate + NADH + H+ (R04198, EC 1.17.1.8). Catalysed by 4-hydroxy-tetrahydrodipicolinate reductase: AL552_10640. Alternatively: 2,3,4,5-Tetrahydrodipicolinate + NADP+ + H2O <=> (2S,4S)-4-Hydroxy-2,3,4,5-tetrahydrodipicolinate + NADPH + H+ (R04199, EC 1.17.1.8). Catalysed by 4-hydroxy-tetrahydrodipicolinate reductase: AL552_10640.
(5) 2,3,4,5-Tetrahydrodipicolinate => N-Succinyl-2-L-amino-6-oxoheptanedioate. Succinyl-CoA + 2,3,4,5-Tetrahydrodipicolinate + H2O <=> CoA + N-Succinyl-2-L-amino-6-oxoheptanedioate (R04365, EC 2.3.1.117). Catalysed by 2,3,4,5-tetrahydropyridine-2,6-dicarboxylate N-succinyltransferase: dapD (AL552_20545).
(6) N-Succinyl-2-L-amino-6-oxoheptanedioate <=> N-Succinyl-LL-2,6-diaminoheptanedioate. N-Succinyl-LL-2,6-diaminoheptanedioate + 2-Oxoglutarate <=> N-Succinyl-2-L-amino-6-oxoheptanedioate + L-Glutamate (R04475, EC 2.6.1.17). Catalysed by acetylornithine/N-succinyldiaminopimelate aminotransferase: AL552_22830.
(7) N-Succinyl-LL-2,6-diaminoheptanedioate => LL-2,6-Diaminoheptanedioate. N-Succinyl-LL-2,6-diaminoheptanedioate + H2O <=> Succinate + LL-2,6-Diaminoheptanedioate (R02734, EC 3.5.1.18). Catalysed by succinyl-diaminopimelate desuccinylase: dapE (AL552_19920).
(8) LL-2,6-Diaminoheptanedioate <=> meso-2,6-Diaminoheptanedioate (R02735, EC 5.1.1.7). Catalysed by diaminopimelate epimerase: AL552_23960.
(9) meso-2,6-Diaminoheptanedioate => L-Lysine. meso-2,6-Diaminoheptanedioate <=> L-Lysine + CO2 (R00451, EC 4.1.1.20). Catalysed by diaminopimelate decarboxylase: lysA (AL552_23965).

Further reactions
* 2-Oxoadipate <=> L-2-Aminoadipate. L-2-Aminoadipate + 2-Oxoglutarate <=> 2-Oxoadipate + L-Glutamate (R01939, EC 2.6.1.39). Catalysed by 2-aminoadipate transaminase: AL552_04920.
* meso-2,6-Diaminoheptanedioate => UDP-N-acetylmuramoyl-L-alanyl-gamma-D-glutamyl-meso-2,6-diaminopimelate. ATP + UDP-N-acetylmuramoyl-L-alanyl-D-glutamate + meso-2,6-Diaminoheptanedioate <=> ADP + Orthophosphate + UDP-N-acetylmuramoyl-L-alanyl-gamma-D-glutamyl-meso-2,6-diaminopimelate (R02788, EC 6.3.2.13). Catalysed by UDP-N-acetylmuramoyl-L-alanyl-D-glutamate--2,6-diaminopimelate ligase: AL552_10570.
* UDP-N-acetylmuramoyl-L-alanyl-gamma-D-glutamyl-meso-2,6-diaminopimelate => UDP-N-acetylmuramoyl-L-alanyl-D-glutamyl-6-carboxy-L-lysyl-D-alanyl-D-alanine. ATP + UDP-N-acetylmuramoyl-L-alanyl-gamma-D-glutamyl-meso-2,6-diaminopimelate + D-Alanyl-D-alanine <=> ADP + Orthophosphate + UDP-N-acetylmuramoyl-L-alanyl-D-glutamyl-6-carboxy-L-lysyl-D-alanyl-D-alanine (R04617, EC 6.3.2.10). Catalysed by UDP-N-acetylmuramoyl-tripeptide--D-alanyl-D-alanine ligase: murF (AL552_10575).
* L-Homoserine <=> L-Aspartate 4-semialdehyde. L-Homoserine + NAD+ <=> L-Aspartate 4-semialdehyde + NADH + H+ (R01773, EC 1.1.1.3). Catalysed by bifunctional aspartokinase / homoserine dehydrogenase 1: AL552_10785; bifunctional aspartokinase / homoserine dehydrogenase 2: metL.
* L-Homoserine <=> L-Aspartate 4-semialdehyde. L-Homoserine + NADP+ <=> L-Aspartate 4-semialdehyde + NADPH + H+ (R01775, EC 1.1.1.3). Catalysed by bifunctional aspartokinase / homoserine dehydrogenase 1: AL552_10785; bifunctional aspartokinase / homoserine dehydrogenase 2: metL.

Other genes on the map
* AL552_03560: siderophore biosynthesis PLP-dependent protein [K28705; EC 4.1.1.-]

Modules complete in this genome
* Lysine biosynthesis, succinyl-DAP pathway, aspartate => lysine (M00016)
